L-homocysteine biosynthesis in Thermocatellispora tengchongensis

Class: Amino-acid biosynthesis. Proteins placed by automatic annotation (unreviewed entries).

Sub-pathway: L-homocysteine from S-adenosyl-L-homocysteine
Step 1 of 1: adenosylhomocysteinase (EC 3.13.2.1). Genes: ahcY (HNP84_004546, A0A840P646), ahcY (HNP84_004547, A0A840PA58)
  S-adenosyl-L-homocysteine + H2O = L-homocysteine + adenosine [RHEA:21708]
